Carbohydrate-active enzymes of one genome, by CAZy family (locus or protein name [GenBank protein]).
Glycoside Hydrolases (GH) in 27 proteins; GlycosylTransferases (GT) in 42 proteins; Polysaccharide Lyases (PL) in 2 proteins; Carbohydrate Esterases (CE) in 4 proteins; Auxiliary Activitys (AA) in 4 proteins; Carbohydrate-Binding Modules (CBM) in 12 proteins

GH3 (2): ACJJI2_00420 (NagZ) [XZZ14469.1]; ACJJI2_15840 [XZZ12955.1]
GH12 (1): ACJJI2_03420 [XZZ15033.1]
GH13 (4): ACJJI2_06920 [XZZ15710.1]; ACJJI2_06895 [XZZ15705.1]; ACJJI2_06775 [XZZ15681.1]; ACJJI2_06885 [XZZ15703.1]
GH16 (1): ACJJI2_03375 [XZZ15024.1]
GH16+CBM32+CBM32 (1): ACJJI2_03380 [XZZ15025.1]
GH18 (2): ACJJI2_08190 [XZZ15955.1]; ACJJI2_13980 [XZZ12592.1]
GH23 (5): ACJJI2_03795 (MltF) [XZZ15106.1]; ACJJI2_07675 [XZZ15852.1]; ACJJI2_12940 [XZZ12391.1]; ACJJI2_03115 [XZZ14979.1]; ACJJI2_00470 [XZZ14479.1]
GH23+CBM50+CBM50+CBM50 (1): ACJJI2_17615 [XZZ13283.1]
GH31 (1): ACJJI2_06880 [XZZ15702.1]
GH65 (1): ACJJI2_18270 [XZZ13411.1]
GH103 (2): ACJJI2_10825 [XZZ16452.1]; ACJJI2_04840 (MltB) [XZZ15305.1]
GH178 (1): ACJJI2_02210 [XZZ14803.1]
GH191 (1): ACJJI2_22455 [XZZ14230.1]
GHnc (2): ACJJI2_16695 [XZZ13122.1]; ACJJI2_07550 [XZZ15829.1]
GT1 (1): ACJJI2_16435 [XZZ13071.1]
GT2 (9): ACJJI2_10020 [XZZ16299.1]; ACJJI2_07215 [XZZ15767.1]; ACJJI2_00565 [XZZ14497.1]; ACJJI2_19695 [XZZ13688.1]; ACJJI2_19835 [XZZ13715.1]; ACJJI2_03810 [XZZ15109.1]; ACJJI2_00550 [XZZ14494.1]; ACJJI2_10025 [XZZ16300.1]; ACJJI2_09795 [XZZ16255.1]
GT2+GT2 (1): ACJJI2_13900 [XZZ12577.1]
GT2+GT4 (1): ACJJI2_13870 [XZZ16666.1]
GT4 (11): ACJJI2_00575 [XZZ14498.1]; ACJJI2_00615 [XZZ14505.1]; ACJJI2_00580 [XZZ14499.1]; ACJJI2_14255 [XZZ12644.1]; ACJJI2_02460 [XZZ14850.1]; ACJJI2_02220 [XZZ14805.1]; ACJJI2_18530 [XZZ13463.1]; ACJJI2_07180 [XZZ15760.1]; ACJJI2_00610 [XZZ14504.1]; ACJJI2_07220 [XZZ15768.1]; ACJJI2_02170 [XZZ14795.1]
GT4+GT2 (1): ACJJI2_09250 [XZZ16148.1]
GT8 (1): ACJJI2_01335 [XZZ14642.1]
GT19 (1): ACJJI2_02865 (LpxB) [XZZ14930.1]
GT25 (1): ACJJI2_14660 [XZZ12723.1]
GT28 (1): ACJJI2_04040 (MurG) [XZZ15154.1]
GT30 (1): ACJJI2_07210 (WaaA) [XZZ15766.1]
GT51 (3): ACJJI2_10680 [XZZ16425.1]; ACJJI2_11760 (MrcB) [XZZ12178.1]; ACJJI2_21670 (PbpC) [XZZ14075.1]
GT107+GT107 (1): ACJJI2_13915 [XZZ12580.1]
GT119 (2): ACJJI2_04045 (FtsW) [XZZ15155.1]; ACJJI2_04845 (RodA) [XZZ15306.1]
GT121 (1): ACJJI2_07235 [XZZ15771.1]
GTnc (4): ACJJI2_09255 [XZZ16149.1]; ACJJI2_13895 [XZZ12576.1]; ACJJI2_13910 [XZZ12579.1]; ACJJI2_13140 [XZZ12428.1]
PL14 (1): ACJJI2_17675 [XZZ13294.1]
PL38 (1): ACJJI2_01425 [XZZ14659.1]
CE4 (2): ACJJI2_02300 [XZZ14821.1]; ACJJI2_16050 [XZZ12996.1]
CE9 (1): ACJJI2_04580 (NagA) [XZZ15255.1]
CE11 (1): ACJJI2_04015 (LpxC) [XZZ15150.1]
AA10 (1): ACJJI2_17785 (fragment) [XZZ13316.1]
AA10+CBM12+CBM12 (1): ACJJI2_17780 [XZZ13315.1]
AA10+CBM5 (1): ACJJI2_23245 [XZZ14383.1]
AA10+CBM73 (1): ACJJI2_06510 (GbpA) [XZZ15629.1]
CBM2+CBM2 (1): ACJJI2_02455 [XZZ14849.1]
CBM5+CBM5+GH19 (1): ACJJI2_05235 [XZZ15381.1]
CBM13 (1): ACJJI2_17980 [XZZ13355.1]
CBM48+GH13 (1): ACJJI2_06250 (PulA) [XZZ15577.1]
CBM50 (3): ACJJI2_09520 [XZZ16202.1]; ACJJI2_10775 [XZZ16443.1]; ACJJI2_15900 [XZZ12967.1]

This is Microbulbifer sp. VVAC002.